A KEGG organism pathway
Organism: Actinoalloteichus hymeniacidonis (Prokaryotes > Bacteria > Actinomycetota > Actinoalloteichus)
Projected from a reference pathway through KEGG orthologs, so not all of it need apply to this organism.

Reaction sequence 1
1) 5-Phospho-alpha-D-ribose 1-diphosphate <=> 1-(5-Phospho-D-ribosyl)-ATP. 1-(5-Phospho-D-ribosyl)-ATP + Diphosphate <=> ATP + 5-Phospho-alpha-D-ribose 1-diphosphate (R01071, EC 2.4.2.17). Catalysed by ATP phosphoribosyltransferase: TL08_11970.
2) 1-(5-Phospho-D-ribosyl)-ATP => Phosphoribosyl-AMP. 1-(5-Phospho-D-ribosyl)-ATP + H2O <=> Phosphoribosyl-AMP + Diphosphate (R04035, EC 3.6.1.31). Catalysed by phosphoribosyl-ATP pyrophosphohydrolase: TL08_11965.
3) Phosphoribosyl-AMP => 5-(5-Phospho-D-ribosylaminoformimino)-1-(5-phosphoribosyl)-imidazole-4-carboxamide. Phosphoribosyl-AMP + H2O <=> 5-(5-Phospho-D-ribosylaminoformimino)-1-(5-phosphoribosyl)-imidazole-4-carboxamide (R04037, EC 3.5.4.19). Catalysed by phosphoribosyl-AMP cyclohydrolase: TL08_09755.
4) 5-(5-Phospho-D-ribosylaminoformimino)-1-(5-phosphoribosyl)-imidazole-4-carboxamide <=> N-(5'-Phospho-D-1'-ribulosylformimino)-5-amino-1-(5''-phospho-D-ribosyl)-4-imidazolecarboxamide (R04640, EC 5.3.1.16). Catalysed by phosphoribosyl isomerase A: TL08_09730.
5) N-(5'-Phospho-D-1'-ribulosylformimino)-5-amino-1-(5''-phospho-D-ribosyl)-4-imidazolecarboxamide => D-erythro-1-(Imidazol-4-yl)glycerol 3-phosphate. N-(5'-Phospho-D-1'-ribulosylformimino)-5-amino-1-(5''-phospho-D-ribosyl)-4-imidazolecarboxamide + L-Glutamine <=> D-erythro-1-(Imidazol-4-yl)glycerol 3-phosphate + 1-(5'-Phosphoribosyl)-5-amino-4-imidazolecarboxamide + L-Glutamate (R04558, EC 4.3.2.10). Catalysed by imidazole glycerol-phosphate synthase subunit HisF: TL08_09745; imidazole glycerol-phosphate synthase subunit HisH: TL08_09720.
6) D-erythro-1-(Imidazol-4-yl)glycerol 3-phosphate => 3-(Imidazol-4-yl)-2-oxopropyl phosphate. D-erythro-1-(Imidazol-4-yl)glycerol 3-phosphate <=> 3-(Imidazol-4-yl)-2-oxopropyl phosphate + H2O (R03457, EC 4.2.1.19). Catalysed by imidazoleglycerol-phosphate dehydratase: TL08_09705.
7) 3-(Imidazol-4-yl)-2-oxopropyl phosphate <=> L-Histidinol phosphate. L-Histidinol phosphate + 2-Oxoglutarate <=> 3-(Imidazol-4-yl)-2-oxopropyl phosphate + L-Glutamate (R03243, EC 2.6.1.9). Catalysed by histidinol-phosphate aminotransferase: TL08_00775, TL08_09685, TL08_22095.
8) L-Histidinol phosphate => L-Histidinol. L-Histidinol phosphate + H2O <=> L-Histidinol + Orthophosphate (R03013, EC 3.1.3.15). Catalysed by histidinol-phosphatase: TL08_23565.
9) L-Histidinol => L-Histidinal. L-Histidinol + NAD+ <=> L-Histidinal + NADH + H+ (R03012, EC 1.1.1.23). Catalysed by histidinol dehydrogenase: TL08_09680.
10) L-Histidinal => L-Histidine. L-Histidinal + H2O + NAD+ <=> L-Histidine + NADH + H+ (R01163, EC 1.1.1.23). Catalysed by histidinol dehydrogenase: TL08_09680.

Reaction sequence 2 (genes listed for only part of it)
1) L-Glutamate + L-Cysteine => gamma-L-Glutamyl-L-cysteine. ATP + L-Glutamate + L-Cysteine <=> ADP + Orthophosphate + gamma-L-Glutamyl-L-cysteine (R00894, EC 6.3.2.2). Catalysed by glutamate---cysteine ligase: TL08_10800, TL08_20290.
2) New starting compound: L-Histidine => Hercynine. L-Histidine + 3 S-Adenosyl-L-methionine + H+ <=> Hercynine + 3 S-Adenosyl-L-homocysteine (R01169, EC 2.1.1.44). Catalysed by L-histidine Nalpha-methyltransferase: TL08_10815.
3) gamma-L-Glutamyl-L-cysteine + Hercynine => gamma-L-Glutamyl-S-(hercyn-2-yl)-L-cysteine S-oxide. Hercynine + gamma-L-Glutamyl-L-cysteine + Oxygen <=> gamma-L-Glutamyl-S-(hercyn-2-yl)-L-cysteine S-oxide + H2O (R11013, EC 1.14.99.50). Catalysed by gamma-glutamyl hercynylcysteine S-oxide synthase: TL08_10805.
4) gamma-L-Glutamyl-S-(hercyn-2-yl)-L-cysteine S-oxide => S-(Hercyn-2-yl)-L-cysteine S-oxide. gamma-L-Glutamyl-S-(hercyn-2-yl)-L-cysteine S-oxide + H2O <=> S-(Hercyn-2-yl)-L-cysteine S-oxide + L-Glutamate (R11021, EC 3.5.1.118). Catalysed by gamma-glutamyl hercynylcysteine S-oxide hydrolase: TL08_10810.
5) S-(Hercyn-2-yl)-L-cysteine S-oxide => Ergothioneine. Reaction R11023. No gene is listed for this step.

Reaction sequence 3 (genes listed for only part of it)
1) L-Histidine => Urocanate. L-Histidine <=> Urocanate + Ammonia (R01168, EC 4.3.1.3). Catalysed by histidine ammonia-lyase: TL08_23080.
2) Urocanate => 4-Imidazolone-5-propanoate. 4-Imidazolone-5-propanoate <=> Urocanate + H2O (R02914, EC 4.2.1.49). Catalysed by urocanate hydratase: TL08_23075.
3) 4-Imidazolone-5-propanoate => N-Formimino-L-glutamate. 4-Imidazolone-5-propanoate + H2O <=> N-Formimino-L-glutamate (R02288, EC 3.5.2.7). Catalysed by imidazolonepropionase: TL08_23040.
4) N-Formimino-L-glutamate => N-Formyl-L-glutamate. Reaction R02286. No gene is listed for this step.
5) N-Formyl-L-glutamate => L-Glutamate. Reaction R00525. No gene is listed for this step.

Further reactions
* Imidazole-4-acetaldehyde => Imidazole-4-acetate. Imidazole-4-acetaldehyde + NAD+ + H2O <=> Imidazole-4-acetate + NADH + H+ (R04065, EC 1.2.1.3). Catalysed by aldehyde dehydrogenase (NAD+): TL08_07930, TL08_24300.

Other genes on the map
* TL08_08465: Flavin containing amine oxidoreductase [K29126; EC 1.4.3.11]

Name of this pathway: Histidine metabolism - Actinoalloteichus hymeniacidonis
KEGG pathway ahm00340
Class: Metabolism > Amino acid metabolism

Modules complete in this genome
* Histidine biosynthesis, PRPP => histidine (M00026)
